Organism: Paenibacillus montanisoli. Proteins placed by automatic annotation (unreviewed entries).

Sub-pathway: (S)-allantoin from urate
Step 1 of 3: factor independent urate hydroxylase (EC 1.7.3.3). Genes: pucL (DL346_07545, A0A328U8Z0)
  urate + O2 + H2O = 5-hydroxyisourate + H2O2 [RHEA:21368]
Step 3 of 3: 2-oxo-4-hydroxy-4-carboxy-5-ureidoimidazoline decarboxylase (EC 4.1.1.97). Genes: uraD (DL346_07540, A0A328U860)
  5-hydroxy-2-oxo-4-ureido-2,5-dihydro-1H-imidazole-5-carboxylate + H(+) = (S)-allantoin + CO2 [RHEA:26301]

Pathway: urate degradation (purine metabolism) in Paenibacillus montanisoli.
